UDP-β-L-arabinose biosynthesis II (from β-L-arabinose)

Organism: Corchorus capsularis
Source: CcapsularisCyc enzyme list, placed on PMN pathways by enzyme name (computationally predicted pathway/genome database)

Identifier: PWY-82
Synonyms: UDP-L-arabinose biosynthesis (salvage pathway)
Pathway class: UDP-sugar Biosynthesis
Evidence in the reference record: experimental
References: PMID 14426659, 10517829, 15326166

Summary (from the reference record of this pathway):
General Information: L-Arabinose, the 4-epimer of D-xylose, is a monosaccharide found primarily in plants. It is mainly present in cell wall polymers such as pectic (rhamnogalacturonan I, rhamnogalacturonan II) and hemicellulosic (xylan, xyloglucan) components, as well as in the glycosyl-moieties of proteins such as arabinogalactan proteins and extensions [PMID 10517829, 10640355]. Although little is known of the incorporation of arabinose into these polymers or the contribution of the arabinosyl-substituents to the functions of the wall polymers, it has been demonstrated that arabinose-containing polymers are derived from UDP-L-arabinose, the activated sugar used by arabinosyltransferases. The formation of UDP-L-arabinose occurs via two routes: a) a salvage pathway leading to the formation of UDP-L-arabinose from free arabinose (this pathway), and b) a de novo synthesis route involving the epimerisation of UDP-D-xylose by a UDP-D-xylose 4-epimerase (UDP-β-L-arabinose biosynthesis I (from UDP-α-D-xylose)). In plants, the primary role of the sugar salvage pathways is presumed to be in the recycling of sugars derived from the turnover of macromolecules such as polysaccharides, galactolipids and proteoglycans, which have sugar components. Key Notes on the Enzymes: Numerous bacterial, fungal, and mammalian sugar kinase genes have been isolated and have led to the identification of three evolutionarily distinct gene families: hexokinase, ribokinase and galactokinase families. In plants, few enzymes of the galactokinase have been described: both galactokinase and arabinokinase activities have been reported in cell-free preparations from seedlings of Phaseolus aureus [PMID 14426659, 165743]; additionally, the Arabidopsis thaliana ARA1 gene encoding an arabinose kinase (its activity was detected in crude extracts) has been cloned. The formation of UDP-L-arabinose at the end of the salvage pathway is achieved by a UDP-L-arabinose pyrophosphorylase. An enzyme with such activity has been purified from pea sprouts. This enzyme (USP for 'UDP-sugar pyrophosphorylase') was shown to have a broad range of monosaccharide substrates [PMID 15326166]. Important Note: In cell wall the majority of arabinose is in a furanose, not pyranose, configuration.

Reaction steps:
1. β-L-arabinopyranose + ATP => β-L-arabinose 1-phosphate + ADP + H+ (EC 2.7.1.46; L-ARABINOKINASE-RXN)
   enzyme: arabinose kinase, encoded by CCACVL1_23123
2. H+ + β-L-arabinose 1-phosphate + UTP => UDP-β-L-arabinopyranose + diphosphate (EC 2.7.7.37; RXN-7401)
   no enzyme is linked to this step in the database

Genes (1): CCACVL1_23123
